A KEGG organism pathway
Organism: Prescottella defluvii (Prokaryotes > Bacteria > Actinomycetota > Prescottella)
The steps and any description are KEGG's general ones. This genome's genes are matched to them by orthology.
Only part of this genome's gene assignments is listed here.

[Genes]
* pcrA (P9209_26445): DNA helicase PcrA [K03657; EC 5.6.2.4]
* P9209_27575: DEAD/DEAH box helicase [K10843; EC 5.6.2.4]

Name of this pathway: Nucleotide excision repair - Prescottella defluvii
KEGG pathway pdef03420
Class: Genetic Information Processing > Replication and repair
